Protein homeostasis > ubiquitin-proteasome system > N-degron pathways > Arg/N-degron pathway > N-terminal modification > Nt-glutamine amidase (NTAQ)
Triticum dicoccoides, MapMan bin assignment (PLAZA 5.0)

Identifier: 19.2.1.2.1.3
Parent bin: Protein homeostasis > ubiquitin-proteasome system > N-degron pathways > Arg/N-degron pathway > N-terminal modification

Genes assigned to this bin (2):
- LOC119341572 (protein N-terminal glutamine amidohydrolase-like)
- TRIDC1AG036510
